Cysteine biosynthesis in Photorhabdus laumondii sub laumondii TTO1

Genome GCF_000196155.1 (Gammaproteobacteria); 7 of 8 orthologous groups present.

- CysN, Sulfate adenylyltransferase large subunit (COG2895; EC 2.7.7.4): PLU_RS03545 (WP_041379914.1, 480 aa)
- CysC, Adenylylsulfate kinase (COG0529; EC 2.7.1.25): PLU_RS03550 (WP_011145087.1, 210 aa)
- CysH, Phosphoadenylyl sulfate (PAPS) reductase (COG0175; EC 1.8.4.8): PLU_RS03520 (WP_011145081.1, 244 aa), PLU_RS03540 (WP_011145085.1, 302 aa)
- CysJ, Sulfite reductase alpha subunit (flavoprotein) (COG0369; EC 1.8.1.2): PLU_RS03510 (WP_011145079.1, 600 aa)
- CysI, Sulfite reductase beta subunit (hemoprotein) (COG0155; EC 1.8.1.2): PLU_RS03515 (WP_011145080.1, 576 aa)
- CysE, Serine acetyltransferase (COG1045; EC 2.3.1.30): PLU_RS10080 (WP_041380058.1, 191 aa), PLU_RS23985 (WP_011148896.1, 273 aa)
- CysK, Cysteine synthase (COG0031; EC 2.5.1.47): PLU_RS02585 (WP_011144908.1, 455 aa), PLU_RS06950 (WP_011145699.1, 293 aa), PLU_RS06970 (WP_011145703.1, 317 aa), PLU_RS19160 (WP_011148000.1, 350 aa), PLU_RS22560 (WP_229008973.1, 370 aa), PLU_RS27065 (WP_041379872.1, 101 aa)
Not found in this genome: MET3 (COG2046)
